A KEGG organism pathway
Organism: Xenorhabdus doucetiae (Prokaryotes > Bacteria > Enterobacteria > Xenorhabdus)
Genes are placed on KEGG's reference pathway by orthology. The organism may not use every step.

[Reaction sequence 1]
1) UDP-N-acetyl-alpha-D-glucosamine => UDP-3-O-(3-hydroxytetradecanoyl)-N-acetylglucosamine. (3R)-3-Hydroxytetradecanoyl-[acyl-carrier protein] + UDP-N-acetyl-alpha-D-glucosamine <=> Acyl-carrier protein + UDP-3-O-(3-hydroxytetradecanoyl)-N-acetylglucosamine (R04567, EC 2.3.1.129). Catalysed by UDP-N-acetylglucosamine acyltransferase: lpxA (XDD1_3294).
2) UDP-3-O-(3-hydroxytetradecanoyl)-N-acetylglucosamine => UDP-3-O-(3-hydroxytetradecanoyl)-D-glucosamine. UDP-3-O-(3-hydroxytetradecanoyl)-N-acetylglucosamine + H2O <=> UDP-3-O-(3-hydroxytetradecanoyl)-D-glucosamine + Acetate (R04587, EC 3.5.1.108). Catalysed by UDP-3-O-[3-hydroxymyristoyl] N-acetylglucosamine deacetylase: lpxC (XDD1_3012).
3) UDP-3-O-(3-hydroxytetradecanoyl)-D-glucosamine => UDP-2,3-bis(3-hydroxytetradecanoyl)glucosamine. UDP-3-O-(3-hydroxytetradecanoyl)-D-glucosamine + (3R)-3-Hydroxytetradecanoyl-[acyl-carrier protein] <=> UDP-2,3-bis(3-hydroxytetradecanoyl)glucosamine + Acyl-carrier protein (R04550, EC 2.3.1.191). Catalysed by UDP-3-O-[3-hydroxymyristoyl] glucosamine N-acyltransferase: lpxD (XDD1_3296).
4) UDP-2,3-bis(3-hydroxytetradecanoyl)glucosamine => Lipid X. UDP-2,3-bis(3-hydroxytetradecanoyl)glucosamine + H2O <=> UMP + Lipid X (R04549, EC 3.6.1.54). Catalysed by UDP-2,3-diacylglucosamine hydrolase: lpxH (XDD1_0939).
5) UDP-2,3-bis(3-hydroxytetradecanoyl)glucosamine + Lipid X => Lipid A disaccharide. UDP-2,3-bis(3-hydroxytetradecanoyl)glucosamine + Lipid X <=> UDP + Lipid A disaccharide (R04606, EC 2.4.1.182). Catalysed by lipid-A-disaccharide synthase: lpxB (XDD1_3293).
6) Lipid A disaccharide => 2,3,2'3'-Tetrakis(3-hydroxytetradecanoyl)-D-glucosaminyl-1,6-beta-D-glucosamine 1,4'-bisphosphate. ATP + Lipid A disaccharide <=> ADP + 2,3,2'3'-Tetrakis(3-hydroxytetradecanoyl)-D-glucosaminyl-1,6-beta-D-glucosamine 1,4'-bisphosphate (R04657, EC 2.7.1.130). Catalysed by tetraacyldisaccharide 4'-kinase: lpxK (XDD1_1578).
7) 2,3,2'3'-Tetrakis(3-hydroxytetradecanoyl)-D-glucosaminyl-1,6-beta-D-glucosamine 1,4'-bisphosphate => 3-Deoxy-D-manno-octulosonyl-lipid IV(A). 2,3,2'3'-Tetrakis(3-hydroxytetradecanoyl)-D-glucosaminyl-1,6-beta-D-glucosamine 1,4'-bisphosphate + CMP-3-deoxy-D-manno-octulosonate <=> 3-Deoxy-D-manno-octulosonyl-lipid IV(A) + CMP (R04658, EC 2.4.99.12). Catalysed by 3-deoxy-D-manno-octulosonic-acid transferase: waaA (XDD1_0135).
8) 3-Deoxy-D-manno-octulosonyl-lipid IV(A) => KDO2-lipid IVA. 3-Deoxy-D-manno-octulosonyl-lipid IV(A) + CMP-3-deoxy-D-manno-octulosonate <=> KDO2-lipid IVA + CMP (R05074, EC 2.4.99.13). Catalysed by 3-deoxy-D-manno-octulosonic-acid transferase: waaA.
9) KDO2-lipid IVA => Lauroyl-KDO2-lipid IV(A). Dodecanoyl-[acyl-carrier protein] + KDO2-lipid IVA <=> Lauroyl-KDO2-lipid IV(A) + Acyl-carrier protein (R05146, EC 2.3.1.241). Catalysed by Kdo2-lipid IVA lauroyltransferase/acyltransferase: htrB (XDD1_1717).
10) Lauroyl-KDO2-lipid IV(A) => KDO2-lipid A. Tetradecanoyl-[acp] + Lauroyl-KDO2-lipid IV(A) <=> KDO2-lipid A + Acyl-carrier protein (R05075, EC 2.3.1.243). Catalysed by lauroyl-Kdo2-lipid IVA myristoyltransferase: msbB (XDD1_2073).

[Further reactions]
Undecaprenyl phosphate alpha-L-Ara4N + 2,3,2'3'-Tetrakis(3-hydroxytetradecanoyl)-D-glucosaminyl-1,6-beta-D-glucosamine 1,4'-bisphosphate => Lipid IIA. Undecaprenyl phosphate alpha-L-Ara4N + 2,3,2'3'-Tetrakis(3-hydroxytetradecanoyl)-D-glucosaminyl-1,6-beta-D-glucosamine 1,4'-bisphosphate <=> Lipid IIA + di-trans,poly-cis-Undecaprenyl phosphate (R09773, EC 2.4.2.43). Catalysed by 4-amino-4-deoxy-L-arabinose transferase: pbgE (XDD1_1783).
Undecaprenyl phosphate alpha-L-Ara4N + Lipid IVB => Lipid IIB. Undecaprenyl phosphate alpha-L-Ara4N + Lipid IVB <=> Lipid IIB + di-trans,poly-cis-Undecaprenyl phosphate (R12207, EC 2.4.2.43). Catalysed by 4-amino-4-deoxy-L-arabinose transferase: pbgE.
(9Z)-Hexadec-9-enoyl-KDO2-lipid IV(A) => Palmitoleoyl-myristoyl-KDO2-lipid A. Tetradecanoyl-[acp] + (9Z)-Hexadec-9-enoyl-KDO2-lipid IV(A) <=> Palmitoleoyl-myristoyl-KDO2-lipid A + Acyl-carrier protein (R12197, EC 2.3.1.243). Catalysed by lauroyl-Kdo2-lipid IVA myristoyltransferase: msbB.
Undecaprenyl phosphate alpha-L-Ara4N + KDO2-lipid A => alpha-Kdo-(2->4)-alpha-Kdo-(2->6)-[4-P-L-Ara4N]-lipid A. KDO2-lipid A + Undecaprenyl phosphate alpha-L-Ara4N <=> alpha-Kdo-(2->4)-alpha-Kdo-(2->6)-[4-P-L-Ara4N]-lipid A + di-trans,poly-cis-Undecaprenyl phosphate (R09781, EC 2.4.2.43). Catalysed by 4-amino-4-deoxy-L-arabinose transferase: pbgE.
KDO2-lipid A => KDO2-lipid A 1-diphosphate. di-trans,poly-cis-Undecaprenyl diphosphate + KDO2-lipid A <=> di-trans,poly-cis-Undecaprenyl phosphate + KDO2-lipid A 1-diphosphate (R11186, EC 2.7.4.29). Catalysed by Kdo2-lipid A phosphotransferase: yeiU (XDD1_2533).
Octadecanoyl-[acyl-carrier protein] + H. pylori KDO2-lipid IVA <=> Stearoyl-KDO2-lipid IVA + Acyl-carrier protein (R12193, EC 2.3.1.-). Catalysed by Kdo2-lipid IVA lauroyltransferase/acyltransferase: htrB.
3-Deoxy-D-manno-octulosonyl-lipid IV(A) + CMP-3-deoxy-D-manno-octulosonate <=> Di[3-deoxy-D-manno-octulosonyl]-lipid IV(A) + CMP (R06285, EC 2.4.99.13). Catalysed by 3-deoxy-D-manno-octulosonic-acid transferase: waaA.

[Other genes on the map]
rfaC (XDD1_0144): Lipopolysaccharide heptosyltransferase 1 [K02841; EC 2.4.99.23]
rfaF (XDD1_0145): ADP-heptose--LPS heptosyltransferase 2 [K02843; EC 2.4.99.24]
rfaQ (XDD1_0136): Lipopolysaccharide core heptosyltransferase rfaQ [K02849; EC 2.4.99.25]
XDD1_0137: Lipopolysaccharide core biosynthesis protein RfaG (Glucosyltransferase I) [K02844; EC 2.4.1.-]
rfaL (XDD1_0131): O-antigen ligase [K02847; EC 2.4.99.26]

This pathway is Lipopolysaccharide biosynthesis - Xenorhabdus doucetiae.
KEGG pathway xdo00540
Class: Metabolism > Glycan biosynthesis and metabolism

[Modules complete in this genome]
KDO2-lipid A biosynthesis, Raetz pathway, LpxL-LpxM type (M00060)
